MMRN1: predicted functional interactions
Reactome functional interaction network. Organism: Homo sapiens.

MMRN1 has a predicted functional interaction (classifier score) with F5 (0.98).